A6I5J6
Organism: Rattus norvegicus (translated from human by orthology)
Evidence: text mining, prediction, high-throughput screens or automatic expansion of pathway diagrams; not curated as such by hand
Identifier: A6I5J6

Text-mined or predicted regulation:
- Transcription factors without a cited paper, each regulates transcription of A6I5J6: E2f4, Egr1, Ets1, Foxa1, Gata3, Hnf4a, Mitf, Tal1 [PAZAR, DoRothEA confidence D]; Elf5 [ReMap, DoRothEA confidence D]